Organism: Oropetium thomaeum
Source: MapMan bin assignment (PLAZA 5.0)

Genes assigned to this bin (5):
Ot_Chr2_g11038, Ot_Chr7_gn37959, Ot_Chr4_g01160, Ot_Chr2_g11042, Ot_Chr2_g11039

MapMan bin: Cell wall organisation > pectin > rhamnogalacturonan I > modification and degradation > alpha-L-arabinofuranosidase activities > bifunctional alpha-L-arabinofuranosidase and beta-D-xylosidase (ASD)
Identifier: 21.3.2.2.4.1
Parent bin: Cell wall organisation > pectin > rhamnogalacturonan I > modification and degradation > alpha-L-arabinofuranosidase activities
